Organism: Homo sapiens

Components:
- TGFBI (Transforming growth factor-beta-induced protein ig-h3, UniProt Q15582)
- TSR2 (Pre-rRNA-processing protein TSR2 homolog, UniProt Q969E8)

hu.MAP: huMAP3_11994.1
Evidence: machine learning method evidence used in automatic assertion (ECO:0008004)

Complex: Predicted complex TGFBI-TSR2
Complex Portal accession: CPX-17464